Organism: Amborella trichopoda
Source: MapMan bin assignment (PLAZA 5.0)

Genes assigned to this bin (1):
- ATR0763G183

MapMan bin: Carbohydrate metabolism > nucleotide sugar biosynthesis > UDP-N-acetylglucosamine biosynthesis > de novo biosynthesis > UDP-N-acetylglucosamine pyrophosphorylase
Identifier: 3.13.9.1.4
Parent bin: Carbohydrate metabolism > nucleotide sugar biosynthesis > UDP-N-acetylglucosamine biosynthesis > de novo biosynthesis
